MapMan bin: Protein biosynthesis > ribosome biogenesis > small ribosomal subunit (SSU) > SSU processome > pre-40S ribosomal subunit nuclear assembly > assembly factor (UTP2/NOP14)
Species: Zea mays
Database: MapMan bin assignment (MapMan store resource 537)
Identifier: 17.1.3.2.1.6
Parent bin: Protein biosynthesis > ribosome biogenesis > small ribosomal subunit (SSU) > SSU processome > pre-40S ribosomal subunit nuclear assembly

Genes assigned to this bin (1):
- LOC103643670 (nucleolar protein 14)
